Organism: Legionella donaldsonii. Proteins placed by automatic annotation (unreviewed entries).

Sub-pathway: acetyl-CoA from acetate
Step 1 of 2: acetate kinase (EC 2.7.2.1). Genes: ackA_1 (NCTC13292_01514, A0A378J3K7), ackA_2 (NCTC13292_02827, A0A378J9T2)
  acetate + ATP = acetyl phosphate + ADP [RHEA:11352]
Step 2 of 2: phosphate acetyltransferase (EC 2.3.1.8). Genes: pta_1 (NCTC13292_01515, A0A378J3Y0)
  acetyl-CoA + phosphate = acetyl phosphate + CoA [RHEA:19521]

Pathway: acetyl-CoA biosynthesis (metabolic intermediate biosynthesis) in Legionella donaldsonii.
